RNA polymerase - Shewanella sedimentimangrovi
KEGG pathway ssem03020
Organism: Shewanella sedimentimangrovi (Prokaryotes > Bacteria > other Gammaproteobacteria > Shewanella)
The steps and any description are KEGG's general ones. This genome's genes are matched to them by orthology.
Only part of this genome's gene assignments is listed here.
Class: Genetic Information Processing > Transcription

Genes:
  rpoA (JYB85_01200): DNA-directed RNA polymerase subunit alpha [K03040; EC 2.7.7.6]
  rpoB (JYB85_01040): DNA-directed RNA polymerase subunit beta [K03043; EC 2.7.7.6]
  rpoC (JYB85_01045): DNA-directed RNA polymerase subunit beta' [K03046; EC 2.7.7.6]
  rpoZ (JYB85_01355): DNA-directed RNA polymerase subunit omega [K03060; EC 2.7.7.6]
